brassinosteroid biosynthesis II

Organism: Manihot esculenta
Source: CassavaCyc table of unknown date (computationally predicted pathway/genome database)

Identifier: PWY-2582
Synonyms: brassinosteroid biosynthesis - C-22 oxidation branch
Pathway class: Brassinosteroid Biosynthesis
Part of: superpathway of C28 brassinosteroid biosynthesis
Linked pathways: 6-deoxotyphasterol -> brassinosteroid biosynthesis I
Evidence in the reference record: experimental
References: PMID 10377996, 12376657, 17138693

Summary (from the reference record of this pathway):
Brassinosteroids are steroidal hormones that regulate the growth and development of plants. Brassinosteroids are C27, C28 and C29 steroids depending on their C-24 alkyl substituents. More than 50 free, naturally occurring brassinosteroids have been identified in plants, of which brassinolide (BL) is the most biologically active C28, and together with its C28 congeners, is distributed widely in the plant kingdom [PMID 15012241]. The biosynthesis pathway of brassinolide was initially elucidated using cultured Catharanthus roseus cells. Extensive metabolic studies suggested parallel-branched brassinolide pathways, namely the early and late C-6 oxidation pathways [PMID 14502988]. It has been proposed that the late C-6 oxidation pathway plays a predominant role in the light, whereas the early C-6 oxidation pathway is dominant in the dark (see brassinosteroid biosynthesis I) [PMID 10982435]. Recent studies suggest that there is a crosstalk between these parallel pathways, implying that they are not totally autonomous. The operation of an early C-22 oxidation branch of the brassinosteroid biosynthetic pathway has also been demonstrated [PMID 12376657]. The existence of this alternative biosynthesis branch has been postulated from the study of the Arabidopsis thaliana sax1 and det2 mutants. This novel bypass pathway is composed of C22-hydroxylated compounds. The sax1 phenotype could be rescued by application of synthetic 22α-hydroxy-campest-4-en-3-one and 22α-hydroxy-5α-campestan-3-one. These compounds have since been detected in planta [PMID 12376657, 11489171]. This C22α-hydroxy pathway seems to be active in the dark as, under those conditions, its compounds can also phenotypically restore dwf4 and det2 [PMID 10377996]. The Arabidopsis DWF4 which encodes a CYP90B1 monooxygenase was subsequently cloned. In vitro kinetic analysis showed that the Km value for campesterol was 9 times lower than that for campestanol, and that the catalytic efficiency (Kcat/Km) for campesterol was 325 times higher than that for campestanol [PMID 16460510]. In Arabidopsis seedlings, the concentration of campesterol was found to be 58 times higher than that of campestanol. Taken together it suggests that campesterol is the major substrate of CYP90B1 and that the C-22 hydroxylation branch is the main route of brassinosteroid biosynthesis in plants (at least in Arabidopsis) [PMID 16460510]. Additional shortcuts by C-23 hydroxylation have also been detected recently [PMID 17138693].

Reaction steps:
1. campesterol => campest-4-en-3β-ol (EC 5.3.3.1; RXN-709)
   no enzyme is linked to this step in the database
2. campest-4-en-3β-ol + NAD+ => campest-4-en-3-one + NADH + H+ (EC 1.1.1.357; RXN-710)
   no enzyme is linked to this step in the database
3. H+ + campest-4-en-3-one + dioxygen + NADPH => (22α)-hydroxy-campest-4-en-3-one + H2O + NADP+ (EC 1.14.13; RXN-4231)
   enzyme: campest-4-en-3-one hydroxylase, encoded by Manes.02G093100, Manes.13G059100, Manes.15G153000, Manes.17G109900
4. H+ + campesterol + dioxygen + NADPH => (22α)-hydroxy-campesterol + H2O + NADP+ (EC 1.14.13; RXN-4225)
   enzyme: campesterol,NADPH:oxygen oxidoreductase, encoded by Manes.02G093100, Manes.13G059100, Manes.15G153000, Manes.17G109900
5. (22α)-hydroxy-campesterol + an oxidized electron carrier => (22α)-hydroxy-campest-4-en-3-one + a reduced two electron carrier (EC 1.1.99; RXN-4226)
   no enzyme is linked to this step in the database
6. H+ + (22α)-hydroxy-campest-4-en-3-one + NADPH => (22S,24R)-22-hydroxy-5α-ergostan-3-one + NADP+ (EC 1.3.1; RXN-4229)
   enzyme: "22α-hydroxy-campest-4-en-3-one,NADPH:steroid 5α-reductase", encoded by Manes.08G087200
   follows step 3
7. H+ + campest-4-en-3-one + NADPH => (5α)-campestan-3-one + NADP+ (EC 1.3.1; RXN-711)
   enzyme: "campest-4-en-3-one,NADPH:steroid 5α-reductase", encoded by Manes.08G087200
   follows step 2
8. H+ + (5α)-campestan-3-one + dioxygen + NADPH => (22S,24R)-22-hydroxy-5α-ergostan-3-one + H2O + NADP+ (EC 1.14.13; RXN-4230)
   enzyme: "(5α)-campestan-3-one hydroxylase", encoded by Manes.02G093100, Manes.13G059100, Manes.15G153000, Manes.17G109900
9. (22S,24R)-22-hydroxy-5α-ergostan-3-one + a reduced two electron carrier => 6-deoxocathasterone + an oxidized electron carrier (EC 1.1; RXN-4228)
   no enzyme is linked to this step in the database
   follows step 6
10. (5α)-campestan-3-one + a reduced two electron carrier => campestanol + an oxidized electron carrier (EC 1.1; RXN-712)
   no enzyme is linked to this step in the database
   follows step 7
11. H+ + campestanol + dioxygen + NADPH => 6-deoxocathasterone + H2O + NADP+ (EC 1.14.13; RXN-773)
   enzyme: campestanol hydroxylase, encoded by Manes.02G093100, Manes.13G059100, Manes.15G153000, Manes.17G109900
12. 6-deoxocathasterone + dioxygen + a reduced two electron carrier => 6-deoxoteasterone + H2O + an oxidized electron carrier (EC 1.14.99; RXN-774)
   enzyme: 6-deoxocathasterone hydroxylase, encoded by Manes.07G128700, Manes.10G013700
   follows step 9
13. 6-deoxoteasterone + an oxidized electron carrier => 3-dehydro-6-deoxoteasterone + a reduced two electron carrier (EC 1.1; RXN-775)
   no enzyme is linked to this step in the database
14. (22S,24R)-22-hydroxy-5α-ergostan-3-one + dioxygen + NADPH + H+ => 3-dehydro-6-deoxoteasterone + NADP+ + H2O (EC 1.14.13.112; RXN-11101)
   enzyme: (22S)-22-hydroxy-5alpha-campestan-3-one C-23 hydroxylase, encoded by Manes.02G099000, Manes.02G174900, Manes.11G027200
   follows step 6
15. H+ + (22α)-hydroxy-campest-4-en-3-one + NADPH + dioxygen => (22R,23R)-22,23-dihydroxy-campest-4-en-3-one + NADP+ + H2O (EC 1.14.13; RXN-11530)
   enzyme: (22S)-22-hydroxy-campest-4-en-3-one C-23 hydroxylase, encoded by Manes.02G099000, Manes.02G174900, Manes.11G027200
   follows step 5
16. H+ + (22α)-hydroxy-campesterol + NADPH + dioxygen => (22R,23R)-22,23-dihydroxycampesterol + NADP+ + H2O (EC 1.14.13; RXN-11529)
   enzyme: (22S)-22-hydroxy-campesterol C-23 hydroxylase, encoded by Manes.02G099000, Manes.02G174900, Manes.11G027200
   follows step 4
17. (22R,23R)-22,23-dihydroxycampesterol + an oxidized electron carrier => (22R,23R)-22,23-dihydroxy-campest-4-en-3-one + a reduced two electron carrier (EC 1.1.99; RXN-11533)
   no enzyme is linked to this step in the database
18. (22R,23R)-22,23-dihydroxy-campest-4-en-3-one + a reduced two electron carrier => 3-dehydro-6-deoxoteasterone + an oxidized electron carrier (EC 1.1; RXN-11534)
   no enzyme is linked to this step in the database
   follows step 15
19. 3-dehydro-6-deoxoteasterone + a reduced two electron carrier => 6-deoxotyphasterol + an oxidized electron carrier (EC 1.1; RXN-776)
   no enzyme is linked to this step in the database
   follows step 14, 13
20. a reduced two electron carrier + (22S,24R)-22-hydroxy-5α-ergostan-3-one => 3-epi-6-deoxocathasterone + an oxidized electron carrier (EC 1.1.99; RXN-11532)
   no enzyme is linked to this step in the database
   follows step 6
21. H+ + 3-epi-6-deoxocathasterone + NADPH + dioxygen => 6-deoxotyphasterol + NADP+ + H2O (EC 1.14.13; RXN-11531)
   enzyme: 3-epi-6-deoxocathasterone C-23 hydroxylase, encoded by Manes.02G099000, Manes.02G174900, Manes.11G027200

Genes (10): Manes.02G093100, Manes.13G059100, Manes.15G153000, Manes.17G109900, Manes.08G087200, Manes.07G128700, Manes.10G013700, Manes.02G099000, Manes.02G174900, Manes.11G027200
